Tetrahydrofolate interconversion in Toxoplasma gondii ME49

Class: One-carbon metabolism. Proteins placed by automatic annotation (unreviewed entries).

Member: glycine hydroxymethyltransferase (EC 2.1.2.1). Genes: TGME49_234190 (S8G5B9)
  (6R)-5,10-methylene-5,6,7,8-tetrahydrofolate + glycine + H2O = (6S)-5,6,7,8-tetrahydrofolate + L-serine [RHEA:15481]
